Organism: Georgenia satyanarayanai. Proteins placed by automatic annotation (unreviewed entries).

Sub-pathway: AMP from ADP
Step 1 of 1: adenylate kinase (EC 2.7.4.3). Genes: adk (SAMN05216184_106176, A0A2Y9AD94)
  AMP + ATP = 2 ADP [RHEA:12973]

Sub-pathway: AMP from adenine
Step 1 of 1: adenine phosphoribosyltransferase (EC 2.4.2.7). Genes: apt (SAMN05216184_101556, A0A2Y9A033)
  AMP + diphosphate = 5-phospho-alpha-D-ribose 1-diphosphate + adenine [RHEA:16609]

Pathway: AMP biosynthesis via salvage pathway (purine metabolism) in Georgenia satyanarayanai.
